Cellular respiration > oxidative phosphorylation > cytochrome c reductase complex > peptidase component MPP heterodimer > subunit alpha
Solanum tuberosum, MapMan bin assignment (PLAZA 5.0)

Identifier: 2.4.3.3.1
Parent bin: Cellular respiration > oxidative phosphorylation > cytochrome c reductase complex > peptidase component MPP heterodimer

Genes assigned to this bin (1):
- PGSC0003DMG400000289
